1-deoxy-D-xylulose 5-phosphate biosynthesis in Chitinophaga rupis

Class: Metabolic intermediate biosynthesis. Proteins placed by automatic annotation (unreviewed entries).

Sub-pathway: 1-deoxy-D-xylulose 5-phosphate from D-glyceraldehyde 3-phosphate and pyruvate
Step 1 of 1: 1-deoxy-D-xylulose-5-phosphate synthase (EC 2.2.1.7). Genes: dxs (SAMN04488505_101522, A0A1H7II10)
  D-glyceraldehyde 3-phosphate + pyruvate + H(+) = 1-deoxy-D-xylulose 5-phosphate + CO2 [RHEA:12605]
